# Glycerolipid metabolism - Fusobacterium periodonticum
KEGG pathway fpei00561
Organism: Fusobacterium periodonticum (Prokaryotes > Bacteria > Fusobacteriota > Fusobacterium)
The steps and any description are KEGG's general ones. This genome's genes are matched to them by orthology.
Class: Metabolism > Lipid metabolism

[Acylglycerol degradation (module M00098, partly present)]
Step 1: Triacylglycerol => 1,2-Diacyl-sn-glycerol. Triacylglycerol + H2O <=> 1,2-Diacyl-sn-glycerol + Fatty acid (R02250, EC 3.1.1.3). Catalysed by triacylglycerol lipase: C4N17_07005.
Step 2: 1,2-Diacyl-sn-glycerol => 1-Acylglycerol. 1,2-Diacyl-sn-glycerol + H2O <=> 1-Acylglycerol + Fatty acid (R02687, EC 3.1.1.3). Catalysed by triacylglycerol lipase: C4N17_07005.
Step 3: 1-Acylglycerol => Glycerol. Reaction R01351. No gene is listed for this step.

[Further reactions]
- Glycerol => sn-Glycerol 3-phosphate. ATP + Glycerol <=> ADP + sn-Glycerol 3-phosphate (R00847, EC 2.7.1.30). Catalysed by glycerol kinase: glpK (C4N17_07915).
- Acyl phosphate + sn-Glycerol 3-phosphate => 1-Acyl-sn-glycerol 3-phosphate. Acyl phosphate + sn-Glycerol 3-phosphate <=> 1-Acyl-sn-glycerol 3-phosphate + Orthophosphate (R12241, EC 2.3.1.275). Catalysed by acyl phosphate:glycerol-3-phosphate acyltransferase: plsY (C4N17_02160).
- D-Glyceraldehyde <=> D-Glycerate. D-Glyceraldehyde + NAD+ + H2O <=> D-Glycerate + NADH + H+ (R01752, EC 1.2.1.3). Catalysed by aldehyde dehydrogenase (NAD+): C4N17_12150.
- Acyl-[acyl-carrier protein] => Acyl phosphate. Acyl-[acyl-carrier protein] + Orthophosphate <=> Acyl phosphate + Acyl-carrier protein (R12240, EC 2.3.1.274). Catalysed by phosphate acyltransferase: C4N17_02400.
